Organism: Mus musculus (translated from human by orthology)
Evidence: text mining, prediction, high-throughput screens or automatic expansion of pathway diagrams; not curated as such by hand

Text-mined or predicted regulation:
Esr1 (Estrogen receptor) induces transcription of [this gene product] [GEREDB; PMID 17923257]
Esr2 (Estrogen receptor beta) induces transcription of [this gene product] [GEREDB; PMID 17923257]
Transcription factors without a cited paper, each regulates transcription of [this gene product]: Cebpa, Ctcf, Ets1, Fos, Foxa1, Gata3 [PAZAR, DoRothEA confidence D]; Nfkb1 [RegNetwork, TRED, DoRothEA confidence D]; Spi1 [ARACNe-GTEx, PAZAR, DoRothEA confidence D]

Target: Fcgr4
Identifier: A0A0B4J1G0
Protein name: Low affinity immunoglobulin gamma Fc region receptor III-A